Gut microbiome atlas model msp_0987: genome-scale metabolic model of unclassified Bacteroidales (metagenomic species pangenome msp_0987)
An automatically built model of a metagenomic species pangenome from the Human Gut Microbiome Atlas. It has no gene rules.

The model has 1446 reactions, 1431 metabolites and 0 genes. Metabolites by compartment: cytosol 1286, boundary 141, extracellular 3, extracellularC 1.
The model file names no subsystems; reactions are grouped by the subsystem or pathway that their identifiers have in BiGG, VMH, KEGG or MetaCyc, so a group may be only a fragment of its pathway.

Subsystems (reactions, genes):
- Reactions with no subsystem: 445, 0
- Transport: 142, 0
- Exchange and demand reactions: 132, 0
- Purine metabolism: 61, 0
- Fatty acid biosynthesis: 46, 0
- Pyrimidine metabolism: 43, 0
- Glycine, serine and threonine metabolism: 22, 0
- Cysteine and methionine metabolism: 19, 0
- Arginine and proline metabolism: 18, 0
- Aminoacyl-tRNA biosynthesis: 18, 0
- Galactose metabolism: 16, 0
- One carbon pool by folate: 16, 0
- Terpenoid backbone biosynthesis: 16, 0
- Glycolysis / Gluconeogenesis: 15, 0
- Starch and sucrose metabolism: 15, 0
- Alanine, aspartate and glutamate metabolism: 13, 0
- Lysine biosynthesis: 13, 0
- Phenylalanine, tyrosine and tryptophan biosynthesis: 13, 0
- Amino sugar and nucleotide sugar metabolism: 12, 0
- Pentose and glucuronate interconversions: 12, 0
- Thiamine metabolism: 12, 0
- Glycerophospholipid metabolism: 12, 0
- Nicotinate and nicotinamide metabolism: 11, 0
- Folate biosynthesis: 11, 0
- Ubiquinone and other terpenoid-quinone biosynthesis: 11, 0
- Drug metabolism - other enzymes: 11, 0
- Porphyrin and chlorophyll metabolism: 10, 0
- Pentose phosphate pathway: 10, 0
- Pantothenate and CoA biosynthesis: 9, 0
- Citrate cycle (TCA cycle): 9, 0
- Vitamin B6 metabolism: 8, 0
- Pyruvate metabolism: 8, 0
- Phenylalanine metabolism: 8, 0
- Fructose and mannose metabolism: 8, 0
- Lipopolysaccharide biosynthesis: 8, 0
- Peptidoglycan biosynthesis: 8, 0
- Streptomycin biosynthesis: 7, 0
- Glyoxylate and dicarboxylate metabolism: 7, 0
- Glycerolipid metabolism: 7, 0
- Histidine metabolism: 7, 0
- Butanoate metabolism: 7, 0
- Valine, leucine and isoleucine degradation: 6, 0
- Sphingolipid metabolism: 6, 0
- Biosynthesis of unsaturated fatty acids: 6, 0
- Nitrogen metabolism: 5, 0
- Tryptophan metabolism: 5, 0
- Carotenoid biosynthesis: 5, 0
- Riboflavin metabolism: 4, 0
- Glutathione metabolism: 4, 0
- Methane metabolism: 4, 0
- Aminobenzoate degradation: 4, 0
- Cyanoamino acid metabolism: 4, 0
- Primary bile acid biosynthesis: 4, 0
- Selenocompound metabolism: 4, 0
- D-Glutamine and D-glutamate metabolism: 3, 0
- Taurine and hypotaurine metabolism: 3, 0
- Lysine degradation: 3, 0
- Sulfur metabolism: 3, 0
- Benzoate degradation: 3, 0
- Propanoate metabolism: 3, 0
- Inositol phosphate metabolism: 3, 0
- Ascorbate and aldarate metabolism: 3, 0
- Chloroalkane and chloroalkene degradation: 3, 0
- Lipoic acid metabolism: 3, 0
- alpha-Linolenic acid metabolism: 3, 0
- Nitrotoluene degradation: 3, 0
- D-Alanine metabolism: 2, 0
- Carbon fixation in photosynthetic organisms: 2, 0
- Biotin metabolism: 2, 0
- Valine, leucine and isoleucine biosynthesis: 2, 0
- L-idonate degradation: 2, 0
- Phosphonate and phosphinate metabolism: 2, 0
- Fatty Acid Degradation: 2, 0
- Phenylpropanoid biosynthesis: 2, 0
- Butirosin and neomycin biosynthesis: 2, 0
- glycine betaine biosynthesis IV (from glycine): 2, 0
- Ether lipid metabolism: 2, 0
- superpathway of fatty acid biosynthesis II (plant): 2, 0
- (aminomethyl)phosphonate degradation: 1, 0
- Tropane, piperidine and pyridine alkaloid biosynthesis: 1, 0
- pyruvate fermentation to acetate and lactate I: 1, 0
- superoxide radicals degradation: 1, 0
- Carbon fixation pathways in prokaryotes: 1, 0
- superpathway of chorismate metabolism: 1, 0
- S-methyl-5-thio-alpha-D-ribose 1-phosphate degradation II: 1, 0
- beta-Alanine metabolism: 1, 0
- glycerol degradation V: 1, 0
- Fatty acid elongation: 1, 0
- Toluene degradation: 1, 0
- Synthesis and degradation of ketone bodies: 1, 0
- sedoheptulose bisphosphate bypass: 1, 0
- homospermidine biosynthesis: 1, 0
- L-lysine biosynthesis I: 1, 0
- Tyrosine metabolism: 1, 0
- glycocholate metabolism (bacteria): 1, 0
- arachidonate metabolites biosynthesis: 1, 0
- Steroid hormone biosynthesis: 1, 0
- D-Arginine and D-ornithine metabolism: 1, 0
- lactose degradation II: 1, 0
- Xylene degradation: 1, 0
- Chlorocyclohexane and chlorobenzene degradation: 1, 0
- Styrene degradation: 1, 0
- acetyl-CoA fermentation to butanoate II: 1, 0
- Limonene and pinene degradation: 1, 0
- Biosynthesis of ansamycins: 1, 0
- colanic acid building blocks biosynthesis: 1, 0
- oxalate degradation II: 1, 0
- long-chain fatty acid activation: 1, 0
- hydrogen oxidation II (aerobic, NAD): 1, 0
- N-Glycan biosynthesis: 1, 0
- Glycosphingolipid biosynthesis - ganglio series: 1, 0
- Penicillin and cephalosporin biosynthesis: 1, 0
- hydrogen oxidation III (anaerobic, NADP): 1, 0
- hypusine biosynthesis: 1, 0
- UREA CYCLE: 1, 0
- enterobacterial common antigen biosynthesis: 1, 0
- superpathway of cytosolic glycolysis (plants), pyruvate dehydrogenase and TCA cycle: 1, 0
- palmitate biosynthesis I (animals and fungi): 1, 0
- superpathway of phospholipid biosynthesis I (bacteria): 1, 0
- Flavone and flavonol biosynthesis: 1, 0
- Arachidonic acid metabolism: 1, 0
- 1,5-anhydrofructose degradation: 1, 0
- Retinol metabolism: 1, 0
- sulfide oxidation III (persulfide dioxygenase): 1, 0
- ketogluconate metabolism: 1, 0
- ATP biosynthesis: 1, 0
- L-leucine degradation I: 1, 0

Biomass reaction Biomass_Bacteria: 54.613 H2O + 59.98 ATP + 0.001787 NAD + 4.5e-05 NADH + 0.000335 NADPH + 0.000112 NADP + 0.000168 CoA + 0.01128 NH3 + 0.000223 FAD + 0.000223 Pyridoxal phosphate + 0.000223 S-Adenosyl-L-methionine + 0.000279 Acetyl-CoA + 0.2557 L-Glutamate + 0.000223 Heme + 0.003008 Mn2+ + 0.5953 Glycine + 0.003008 Zn2+ + 0.4991 L-Alanine + 0.2091 GTP + 0.3334 L-Lysine + 0.2342 L-Aspartate + 0.000223 GSH + 0.00376 Sulfate + 0.2874 L-Arginine + 0.1298 CTP + 0.2557 L-Glutamine + 0.2097 L-Serine + 0.000223 TPP + 0.003008 Cu2+ + 0.1493 L-Methionine + 0.1401 UTP + 0.004512 Ca2+ + 0.05523 L-Tryptophan + 0.18 L-Phenylalanine + 0.134 L-Tyrosine + 3.1e-05 Malonyl-CoA + 9.8e-05 Succinyl-CoA + 0.08899 L-Cysteine + 0.000223 Tetrahydrofolate + 0.004512 Cl- + 0.4378 L-Leucine + 0.02481 dATP + 0.03327 Putrescine + 0.0921 L-Histidine + 0.000223 5-10-Methylenetetrahydrofolate + 0.2148 L-Proline + 0.2342 L-Asparagine + 0.003008 Co2+ + 0.4119 L-Valine + 0.2465 L-Threonine + 0.000223 10-Formyltetrahydrofolate + 0.000223 Chorismate + 0.000223 Riboflavin + 0.02561 dGTP + 0.007519 Mg + 0.006744 Spermidine + 0.2823 L-Isoleucine + 0.000223 5-Methyltetrahydrofolate + 0.02561 dCTP + 0.02481 TTP + 0.000223 Siroheme + 5.5e-05 Bactoprenyl diphosphate + 0.006767 Fe2+ + 0.006767 fe3 + 0.001345 two linked disacharide tripeptide murein units (uncrosslinked, middle of chain) + 0.000605 two disacharide linked murein units, tripeptide crosslinked tetrapeptide (A2pm->D-ala) (middle of chain) + 0.005381 two linked disacharide tetrapeptide murein units (uncrosslinked, middle of chain) + 0.005448 two disacharide linked murein units, tetrapeptide corsslinked tetrapeptide (A2pm->D-ala) (middle of chain) + 0.000673 three disacharide linked murein units (tetrapeptide crosslinked tetrapeptide (A2pm->D-ala) & tetrapeptide corsslinked tetrapeptide (A2pm->D-ala)) (middle of chain) => 59.81 ADP + 58.8062 Phosphate + 0.7498 PPi + 59.81 H+ + Biomass